Thiamine diphosphate biosynthesis in Sediminibacterium goheungense

Class: Cofactor biosynthesis. Proteins placed by automatic annotation (unreviewed entries).

Sub-pathway: thiamine diphosphate from thiamine phosphate
Step 1 of 1: thiamine-phosphate kinase (EC 2.7.4.16). Genes: thiL (BC659_1383, A0A4R6J212)
  thiamine phosphate + ATP = thiamine diphosphate + ADP [RHEA:15913]
